# Cell cycle organisation > mitosis and meiosis > metaphase to anaphase transition > Anaphase-Promoting Complex/Cyclosome (APC/C)-dependent ubiquitination > APC/C E3 ubiquitin protein ligase complex > arc lamp subcomplex > component APC7

Organism: Helianthus annuus
Source: MapMan bin assignment (PLAZA 5.0)

Genes assigned to this bin (1):
- HanXRQChr13g0410111

Identifier: 13.3.3.1.1.2.3
Parent bin: Cell cycle organisation > mitosis and meiosis > metaphase to anaphase transition > Anaphase-Promoting Complex/Cyclosome (APC/C)-dependent ubiquitination > APC/C E3 ubiquitin protein ligase complex > arc lamp subcomplex
